EMBL GEMs Pontibacter ummariensis NKM1: Transport, Outer Membrane
Organism: Pontibacter ummariensis NKM1
22 reactions and 10 genes.
The model file names no subsystems; reactions are grouped by the subsystem or pathway that their identifiers have in BiGG, VMH, KEGG or MetaCyc, so a group may be only a fragment of its pathway.

reaction | equation | compartment | EC | gene rule | PMID
3-methylbutanoic acid transport via diffusion (extracellular to periplasm) | 3-Methylbutanoic acid [extracellular space] <=> 3-Methylbutanoic acid [periplasm] | several | - | WP_089320160.1 or WP_089320206.1 | -
4-Hydroxybenzoate transport (extracellular) | 4-Hydroxybenzoate [extracellular space] <=> 4-Hydroxybenzoate [periplasm] | several | - | WP_089320160.1 or WP_089320206.1 | -
Arsenate transporter (extracellular to periplasm) | Arsenate [extracellular space] <=> Arsenate [periplasm] | several | - | WP_089320160.1 or WP_089320206.1 | -
CHOLS LPAREN ex RPAREN | Choline sulfate [extracellular space] <=> Choline sulfate [periplasm] | several | - | WP_089317772.1 | -
Fatty acid (dodecanoate) transport via facilitated irreversible diffusion (extracellular to periplasm) | Dodecanoate (n-C12:0) [extracellular space] => Dodecanoate (n-C12:0) [periplasm] | several | - | WP_089318094.1 | -
Fe-enterobactin transport via ton system (extracellular) | Fe-enterobactin [extracellular space] + H+ [periplasm] => H+ [cytosol] + Fe-enterobactin [periplasm] | several | - | - | -
Guanine transport via diffusion (extracellular to periplasm) | Guanine [extracellular space] <=> Guanine [periplasm] | several | - | WP_089320160.1 or WP_089320206.1 | -
Hexadecanoate transport via facilitated irreversible diffusion (extracellular to periplasm) | Hexadecanoate (n-C16:0) [extracellular space] => Hexadecanoate (n-C16:0) [periplasm] | several | - | WP_089318094.1 | -
Hexadecenoate transport via facilitated irreversible diffusion (extracellular to periplasm) | Hexadecenoate (n-C16:1) [extracellular space] => Hexadecenoate (n-C16:1) [periplasm] | several | - | WP_089318094.1 | -
4-hydroxyphenylacetate transport via diffusion (extracellular to periplasm) | 4-Hydroxyphenylacetate [extracellular space] <=> 4-Hydroxyphenylacetate [periplasm] | several | - | WP_089317595.1 or WP_089319458.1 | -
Isobutyrate transport via diffusion (extracellular to periplasm) | Isobutyrate [extracellular space] <=> Isobutyrate [periplasm] | several | - | WP_089320160.1 or WP_089320206.1 | -
KDO(2)-lipid IV A transport via vector (periplasm to extracellular) | KDO(2)-lipid IV(A) [periplasm] => KDO(2)-lipid IV(A) [extracellular space] | several | - | - | -
Octadecanoate transport via facilitated irreversible diffusion (extracellular to periplasm) | Octadecanoate (n-C18:0) [extracellular space] => Octadecanoate (n-C18:0) [periplasm] | several | - | WP_089318094.1 | -
Octadecenoate (n-C18:1) transport via facilitated irreversible diffusion (extracellular to periplasm) | Octadecenoate (n-C18:1) [extracellular space] => Octadecenoate (n-C18:1) [periplasm] | several | - | WP_089318094.1 | -
Oxalate:Formate antiporter (extracellular to periplasm) | Oxalate [extracellular space] <=> Oxalate [periplasm] | several | - | WP_089320160.1 or WP_089320206.1 | -
Toluene  outer membrane porin transport | Toluene [extracellular space] <=> Toluene [periplasm] | several | - | WP_089320160.1 or WP_089320206.1 | -
Tetradecanoate transport via facilitated irreversible diffusion (extracellular to periplasm) | Tetradecanoate (n-C14:0) [extracellular space] => Tetradecanoate (n-C14:0) [periplasm] | several | - | WP_089318094.1 | -
Tetradecenoate transport via facilitated irreversible diffusion (extracellular to periplasm) | Tetradecenoate (n-C14:1) [extracellular space] => Tetradecenoate (n-C14:1) [periplasm] | several | - | WP_089318094.1 | -
Novobiocin transport via diffusion (extracellular to periplasm) | Novobiocin [extracellular space] <=> Novobiocin [periplasm] | several | - | none (spontaneous) | -
Novobiocin transport via TolC system | H+ [periplasm] + Novobiocin [periplasm] => H+ [cytosol] + Novobiocin [extracellular space] | several | - | (WP_089319301.1 and WP_089319303.1 and WP_089321803.1) or (WP_089319303.1 and WP_089319728.1 and WP_089321803.1) | -
Rifampin transport via diffusion (extracellular to periplasm) | Rifampin [extracellular space] <=> Rifampin [periplasm] | several | - | none (spontaneous) | -
Rifampin transport via TolC system | H+ [periplasm] + Rifampin [periplasm] => H+ [cytosol] + Rifampin [extracellular space] | several | - | (WP_089319301.1 and WP_089319303.1 and WP_089321803.1) or (WP_089319303.1 and WP_089319728.1 and WP_089321803.1) | -